Murein Recycling in Geodermatophilus telluris DSM 45421
Subsystem of EMBL GEMs Geodermatophilus telluris DSM 45421, a genome-scale metabolic model of Geodermatophilus telluris DSM 45421. It holds 24 reactions and 10 genes.
The model file names no subsystems; reactions are grouped by the subsystem or pathway that their identifiers have in BiGG, VMH, KEGG or MetaCyc, so a group may be only a fragment of its pathway.

- D-Alanyl-D-alanine + H2O => 2 D-Alanine in the cytosol. D-alanine-D-alanine dipeptidase (EC 3.4.13.22), encoded by WP_091363829.1.
- H2O + Two disacharide linked murein units, pentapeptide crosslinked tetrapeptide (A2pm->D-ala) (middle of chain) => Two linked disacharide pentapeptide and tetrapeptide murein units (uncrosslinked, middle of chain) in the periplasm. Murein D,D-endopeptidase (murein5px4p) (periplasm), encoded by WP_091364702.1.
- H2O + Three disacharide linked murein units (tetrapeptide crosslinked tetrapeptide (A2pm->D-ala) & tetrapeptide corsslinked tetrapeptide (A2pm->D-ala)) (middle of chain) => Three disacharide linked murein units (tetrapeptide crosslinked tetrapeptide (A2pm->D-ala), one uncrosslinked tetrapaptide) (middle of chain) in the periplasm. Murein D,D-endopeptidase (murein4px4px4p) (periplasm), encoded by WP_091364702.1.
- Three disacharide linked murein units (tetrapeptide crosslinked tetrapeptide (A2pm->D-ala), one uncrosslinked tetrapaptide) (middle of chain) => N-Acetyl-D-glucosamine(anhydrous)N-Acetylmuramyl-tetrapeptide + Two disacharide linked murein units, tetrapeptide corsslinked tetrapeptide (A2pm->D-ala) (middle of chain) in the periplasm. Murein lytic transglycosylase (murein4px4p4p) (periplasm), encoded by WP_091365089.1 or WP_091367225.1.
- N-Acetyl-D-glucosamine(anhydrous)N-Acetylmuramyl-tetrapeptide + H2O => L-alanine-D-glutamate-meso-2,6-diaminoheptanedioate-D-alanine + N-Acetyl-D-glucosamine(anhydrous)N-Acetylmuramic acid in the periplasm. N-Acetyl-D-glucosamine(anhydrous)N-Acetylmuramyl-tetrapeptide amidase (periplasm), no gene assigned.
- ATP [cytosol] + H2O [cytosol] + L-alanine-D-glutamate-meso-2,6-diaminoheptanedioate-D-alanine [periplasm] => L-alanine-D-glutamate-meso-2,6-diaminoheptanedioate-D-alanine [cytosol] + ADP [cytosol] + H+ [cytosol] + Phosphate [cytosol]. Tetrapeptide (LalaDgluMdapDala) transport via ABC system (periplasm), no gene assigned.
- L-alanine-D-glutamate-meso-2,6-diaminoheptanedioate-D-alanine + ATP + UDP-N-acetylmuramate => ADP + H+ + Phosphate + UDP-N-acetylmuramoyl-L-alanyl-D-gamma-glutamyl-meso-2,6-diaminopimelate-D-alanine in the cytosol. UDP-N-acetylmuramate:L-alanyl-gamma-D-glutamyl-meso-diaminopimelate-D-alanine ligase, no gene assigned.
- H2O + UDP-N-acetylmuramoyl-L-alanyl-D-gamma-glutamyl-meso-2,6-diaminopimelate-D-alanine => D-Alanine + UDP-N-acetylmuramoyl-L-alanyl-D-gamma-glutamyl-meso-2,6-diaminopimelate in the cytosol. UDP-N-acetylmuramoyl-L-alanyl-D-gamma-glutamyl-meso-2,6-diaminopimelate-D-alanine L,D-carboxypeptidase, no gene assigned.
- N-Acetyl-D-glucosamine(anhydrous)N-Acetylmuramyl-tetrapeptide [periplasm] + H+ [periplasm] => N-Acetyl-D-glucosamine(anhydrous)N-Acetylmuramyl-tetrapeptide [cytosol] + H+ [cytosol]. GlcNAc-anhMurNAc tetrapeptide transport in via proton symport (periplasm), no gene assigned.
- N-Acetyl-D-glucosamine(anhydrous)N-Acetylmuramyl-tetrapeptide + H2O => L-alanine-D-glutamate-meso-2,6-diaminoheptanedioate-D-alanine + N-Acetyl-D-glucosamine(anhydrous)N-Acetylmuramic acid in the cytosol. N-Acetyl-D-glucosamine(anhydrous)N-Acetylmuramyl-tetrapeptide amidase, no gene assigned.
- N-Acetyl-D-glucosamine(anhydrous)N-Acetylmuramic acid + H2O => N-Acetyl-D-glucosamine + 1,6-anhydrous-N-Acetylmuramate in the cytosol. N-Acetyl-D-glucosamine(anhydrous)N-Acetylmuramyl beta -1,4-N-acetylglucosaminidase, encoded by WP_091364235.1 or WP_091366592.1.
- N-Acetyl-D-glucosamine + ATP => N-Acetyl-D-glucosamine 6-phosphate + ADP + H+ in the cytosol. N-acetylglucosamine kinase (EC 2.7.1.59), no gene assigned.
- 1,6-anhydrous-N-Acetylmuramate + ATP + H2O => N-acetylmuramate 6-phosphate + ADP + H+ in the cytosol. 1,6-anhydrous-N-Acetylmuramate kinase, no gene assigned.
- N-Acetyl-D-glucosamine(anhydrous)N-Acetylmuramyl-tetrapeptide + H2O => N-Acetyl-D-glucosamine + 1,6-anhydrous-N-Acetylmuramyl-tetrapeptide in the cytosol. N-Acetyl-D-glucosamine(anhydrous)N-Acetylmuramyl-tetrapeptide beta -1,4-N-acetylglucosaminidase, encoded by WP_091364235.1 or WP_091366592.1.
- 1,6-anhydrous-N-Acetylmuramyl-tetrapeptide + H2O => L-alanine-D-glutamate-meso-2,6-diaminoheptanedioate-D-alanine + 1,6-anhydrous-N-Acetylmuramate in the cytosol. Anhydrous-N-Acetylmuramyl-tetrapeptide amidase, no gene assigned.
- H2O + Two disacharide linked murein units, tetrapeptide corsslinked tetrapeptide (A2pm->D-ala) (middle of chain) => Two linked disacharide tetrapeptide murein units (uncrosslinked, middle of chain) in the periplasm. Murein D,D-endopeptidase (murein4px4p) (periplasm), encoded by WP_091364702.1.
- Two linked disacharide tetrapeptide murein units (uncrosslinked, middle of chain) => 2 N-Acetyl-D-glucosamine(anhydrous)N-Acetylmuramyl-tetrapeptide in the periplasm. Murein lytic transglycosylase (murein4p4p) (periplasm), encoded by WP_091365089.1 or WP_091367225.1.
- H2O + Two disacharide linked murein units, pentapeptide corsslinked tripeptide (A2pm->A2pm) (middle of chain) => Two linked disacharide pentapeptide and tripeptide murein units (uncrosslinked, middle of chain) in the periplasm. Murein L,D-endopeptidase (murein5px3p) (periplasm), encoded by WP_091362566.1 or WP_091362568.1 or WP_091365835.1 or WP_091366944.1.
- Two linked disacharide tetrapeptide and tripeptide murein units (uncrosslinked, middle of chain) => N-Acetyl-D-glucosamine(anhydrous)N-Acetylmuramyl-tripeptide + N-Acetyl-D-glucosamine(anhydrous)N-Acetylmuramyl-tetrapeptide in the periplasm. Murein lytic transglycosylase (murein4p3p) (periplasm), encoded by WP_091365089.1 or WP_091367225.1.
- N-Acetyl-D-glucosamine(anhydrous)N-Acetylmuramyl-tripeptide + H2O => L-alanine-D-glutamate-meso-2,6-diaminoheptanedioate + N-Acetyl-D-glucosamine(anhydrous)N-Acetylmuramic acid in the periplasm. N-Acetyl-D-glucosamine(anhydrous)N-Acetylmuramyl-tripeptide amidase (periplasm), no gene assigned.
- ATP [cytosol] + H2O [cytosol] + L-alanine-D-glutamate-meso-2,6-diaminoheptanedioate [periplasm] => L-alanine-D-glutamate-meso-2,6-diaminoheptanedioate [cytosol] + ADP [cytosol] + H+ [cytosol] + Phosphate [cytosol]. Tripeptide (LalaDgluMdap) transport via ABC system (periplasm), no gene assigned.
- L-alanine-D-glutamate-meso-2,6-diaminoheptanedioate + H2O => Meso-2,6-Diaminoheptanedioate + L-alanine-D-glutamate in the cytosol. L-alanyl-gamma-D-glutamyl-meso-diaminopimelate hydrolase, no gene assigned.
- L-alanine-D-glutamate <=> L-alanine-L-glutamate in the cytosol. L-alanyl-gamma-glutamate epimerase (EC 5.1.1.20), no gene assigned.
- L-alanine-L-glutamate + H2O => L-Alanine + L-Glutamate in the cytosol. L-alanyl-gamma-L-glutamate peptidase (EC 3.4.13.18), no gene assigned.